chlorophyll a degradation I

Organism: Camellia sinensis
Source: TeaCyc enzyme list, placed on PMN pathways by enzyme name (computationally predicted pathway/genome database)

Steps:
1. chlorophyll a + H2O => H+ + chlorophyllide a + phytol (EC 3.1.1.14; RXN-7738)
   enzyme: Chlorophyllase, encoded by CSS0042634, CSS0004684, CSS0028283, CSS0033432, CSS0035004
2. chlorophyllide a + 2 H+ => pheophorbide a + Mg2+ (EC 4.99.1.10; RXN-7739)
   enzyme: magnesium dechelatase, encoded by CSS0004139, CSS0036450
3. pheophorbide a + dioxygen + 2 reduced ferredoxin [iron-sulfur] cluster + 2 H+ => epoxypheophorbide a + H2O + 2 oxidized ferredoxin [iron-sulfur] cluster (RXN-17252)
   enzyme: Pheophorbide a oxygenase, encoded by CSS0043219, CSS0024763, CSS0007167, CSS0032816, CSS0034347, CSS0018677
4. epoxypheophorbide a + H2O => red chlorophyll catabolite (RXN-17253; spontaneous)
5. red chlorophyll catabolite + 2 reduced ferredoxin [iron-sulfur] cluster + 2 H+ => primary fluorescent chlorophyll catabolite + 2 oxidized ferredoxin [iron-sulfur] cluster (EC 1.3.7.12; RXN-7741)
   enzyme: red chlorophyll catabolite reductase, encoded by CSS0031276
6. pheophorbide a + H2O + H+ => pyropheophorbide a + methanol + CO2 (EC 3.1.1.82; 3.1.1.82-RXN)
   enzyme: pheophorbidase, encoded by CSS0017034
   follows step 2

Genes (15): CSS0042634, CSS0004684, CSS0028283, CSS0033432, CSS0035004, CSS0004139, CSS0036450, CSS0043219, CSS0024763, CSS0007167, CSS0032816, CSS0034347, CSS0018677, CSS0031276, CSS0017034

Identifier: PWY-5098
Pathway class: Chlorophyll a Degradation
Evidence in the reference record: computational

Summary (from the reference record of this pathway):
General Information: Chlorophyll degradation, corresponding to the loss of green color, is an integral part of leaf senescence and fruit ripening [PMID 16113212, 15012204, 10767575, 12675736]. Chlorophyll degradation occurs in plastids and is divided into early steps which are common to all plants and lead to the production of a colourless, blue-fluorescing intermediate (primary fluorescent chlorophyll catabolite or pFCC) via the formation of a red chlorophyll catabolite (RCC). The final steps of chlorophyll catabolism are species-specific and involve a diversity of modifications of pFCC before the catabolites are finally stored in the vacuole in the form of NCCs [PMID 15012204, 16448336]. NCCs share a common tetrapyrrolic skeleton with an oxygenolytically opened porphyrin macrocycle, with peripheral, species-specific modification at several side chains within different NCCs. The final conversion of modified FCCs to NCCs is a non-enzymatic reaction catalyzed by the acidic vacuolar pH. Enzymatic steps: One of the first step of chlorophyll degradation is dephytylation, or removal of the phytol moiety of the compound. A substantial portion of this phytol remains esterified with fatty acids and with acetic acid, whilst the rest is photooxidatively converted into various isoprenoid compounds. This step is catalyzed by chlorophyllases which have been described in several plants species (for review see [PMID 16448336]) and acts primarily on chlorophyll a. The second enzyme of the pathway, Mg dechelatase, remains elusive. This enzyme catalyzes the release of Mg2+ from chlorophyllide a in exchange from two protons to form pheophorbide a. Since the purification of the protein has been unsuccessful and has led to the detection of a low-molecular-weight compound rather than a protein, the removal of Mg2+ from chlorophyllide a has been postulated to be performed by a 'Mg-dechelating substance', or MCS. It is uncertain whether MCS represents an active cofactor of Mg-dechelatase. The structure of either Mg-dechelatase or MCS remains to be determined [PMID 16448336]. The next two steps are decisive in the loss of green colour. The ring-opening of, and production of the first identifiable colourless product pFCC from pheophorbide a requires two proteins from gerontoplasts membranes and stroma. Opening of the ring through oxygenolysis of pheophorbide a is catalyzed by the membrane-localized, nonheme iron-containing monooxygenase, pheophorbide a oxygenase (PaO) which yields red bilin RCC. This compound is channeled to RCCR which further reduces it to form pFCC. Both enzymes use reduced ferredoxin as immediate electron donor[PMID 15012204].
